Organism: Punica granatum
Source: MapMan bin assignment (PLAZA 5.0)

NdhA-specific mRNA splicing factor (1):
PGR004G0545

Factor (1):
PGR042G0893

Factor (1):
PGR102G3280

Cpn60 chaperonin heterodimer (5):
PGR004G2346, PGR102G2345, PGR102G3215, PGR119G1619, PGR119G2340

Factor (1):
PGR042G3346

Factor (1):
PGR102G0336

Factor (1):
PGR142G4145

Factor (1):
PGR004G0757

Factor (1):
PGR142G1693

Factor (1):
PGR031G2970

Factor (1):
PGR119G2323

MapMan bin: Photosynthesis > photophosphorylation > chlororespiration > NADH dehydrogenase-like (NDH) complex > assembly and maintenance
Identifier: 1.1.8.1.6
Parent bin: Photosynthesis > photophosphorylation > chlororespiration > NADH dehydrogenase-like (NDH) complex
Child terms with annotated genes: Photosynthesis > photophosphorylation > chlororespiration > NADH dehydrogenase-like (NDH) complex > assembly and maintenance > ndhA-specific mRNA splicing factor (1); Photosynthesis > photophosphorylation > chlororespiration > NADH dehydrogenase-like (NDH) complex > assembly and maintenance > assembly factor (CRR9) (1); Photosynthesis > photophosphorylation > chlororespiration > NADH dehydrogenase-like (NDH) complex > assembly and maintenance > assembly factor (PQL3) (1); Photosynthesis > photophosphorylation > chlororespiration > NADH dehydrogenase-like (NDH) complex > assembly and maintenance > Cpn60 chaperonin heterodimer (5); Photosynthesis > photophosphorylation > chlororespiration > NADH dehydrogenase-like (NDH) complex > assembly and maintenance > assembly factor (CRR1) (1); Photosynthesis > photophosphorylation > chlororespiration > NADH dehydrogenase-like (NDH) complex > assembly and maintenance > assembly factor (CRR3) (1); Photosynthesis > photophosphorylation > chlororespiration > NADH dehydrogenase-like (NDH) complex > assembly and maintenance > assembly factor (CRR6) (1); Photosynthesis > photophosphorylation > chlororespiration > NADH dehydrogenase-like (NDH) complex > assembly and maintenance > assembly factor (CRR7) (1); Photosynthesis > photophosphorylation > chlororespiration > NADH dehydrogenase-like (NDH) complex > assembly and maintenance > assembly factor (NDF5) (1); Photosynthesis > photophosphorylation > chlororespiration > NADH dehydrogenase-like (NDH) complex > assembly and maintenance > assembly factor (CRR41) (1); Photosynthesis > photophosphorylation > chlororespiration > NADH dehydrogenase-like (NDH) complex > assembly and maintenance > assembly factor (CRR42) (1)
